# Riboflavin metabolism - Candidatus Nitrosopumilus koreensis
KEGG pathway nkr00740
Organism: Candidatus Nitrosopumilus koreensis (Prokaryotes > Archaea > Nitrososphaerota > Nitrosopumilus)
The steps and any description are KEGG's general ones. This genome's genes are matched to them by orthology.
Class: Metabolism > Metabolism of cofactors and vitamins

## Riboflavin biosynthesis, fungi, GTP => riboflavin/FMN/FAD (module M00911, partly present)
(1) GTP => 2,5-Diamino-6-(5-phospho-D-ribosylamino)pyrimidin-4(3H)-one. Reaction R00425. No gene is listed for this step.
(2) 2,5-Diamino-6-(5-phospho-D-ribosylamino)pyrimidin-4(3H)-one => 2,5-Diamino-6-(5-phospho-D-ribitylamino)pyrimidin-4(3H)-one. 2,5-Diamino-6-(5-phospho-D-ribosylamino)pyrimidin-4(3H)-one + NADH + H+ <=> 2,5-Diamino-6-(5-phospho-D-ribitylamino)pyrimidin-4(3H)-one + NAD+ (R09375, EC 1.1.1.302). Catalysed by 2,5-diamino-6-(ribosylamino)-4(3H)-pyrimidinone 5'-phosphate reductase: NKOR_08775. Alternatively: 2,5-Diamino-6-(5-phospho-D-ribosylamino)pyrimidin-4(3H)-one + NADPH + H+ <=> 2,5-Diamino-6-(5-phospho-D-ribitylamino)pyrimidin-4(3H)-one + NADP+ (R09376, EC 1.1.1.302). Catalysed by 2,5-diamino-6-(ribosylamino)-4(3H)-pyrimidinone 5'-phosphate reductase: NKOR_08775.
(3) 2,5-Diamino-6-(5-phospho-D-ribitylamino)pyrimidin-4(3H)-one => 5-Amino-6-(5'-phospho-D-ribitylamino)uracil. Reaction R09377. No gene is listed for this step.
(4) 5-Amino-6-(5'-phospho-D-ribitylamino)uracil => 5-Amino-6-(1-D-ribitylamino)uracil. Reaction R07280. No gene is listed for this step.
(5) New starting compound: D-Ribulose 5-phosphate => L-3,4-Dihydroxybutan-2-one 4-phosphate. D-Ribulose 5-phosphate <=> L-3,4-Dihydroxybutan-2-one 4-phosphate + Formate (R07281, EC 4.1.99.12). Catalysed by 3,4-dihydroxy 2-butanone 4-phosphate synthase: NKOR_08795.
(6) 5-Amino-6-(1-D-ribitylamino)uracil + L-3,4-Dihydroxybutan-2-one 4-phosphate => 6,7-Dimethyl-8-(D-ribityl)lumazine. 5-Amino-6-(1-D-ribitylamino)uracil + L-3,4-Dihydroxybutan-2-one 4-phosphate <=> 6,7-Dimethyl-8-(D-ribityl)lumazine + 2 H2O + Orthophosphate (R04457, EC 2.5.1.78). Catalysed by 6,7-dimethyl-8-ribityllumazine synthase: NKOR_08790.
(7) 6,7-Dimethyl-8-(D-ribityl)lumazine => Riboflavin. 2 6,7-Dimethyl-8-(D-ribityl)lumazine <=> Riboflavin + 5-Amino-6-(1-D-ribitylamino)uracil (R00066, EC 2.5.1.9). Catalysed by riboflavin synthase: NKOR_08800.
(8) Riboflavin => FMN. Reaction R00549. No gene is listed for this step.
(9) FMN => FAD. ATP + FMN <=> Diphosphate + FAD (R00161, EC 2.7.7.2). Catalysed by FAD synthetase: NKOR_07330.

## Further reactions
- GTP => 2-Amino-5-formylamino-6-(5-phospho-D-ribosylamino)pyrimidin-4(3H)-one. GTP + 3 H2O <=> 2-Amino-5-formylamino-6-(5-phospho-D-ribosylamino)pyrimidin-4(3H)-one + 2 Orthophosphate (R07306, EC 3.5.4.29). Catalysed by GTP cyclohydrolase IIa: NKOR_08785.
- Riboflavin => FMN. CTP + Riboflavin <=> CDP + FMN (R08574, EC 2.7.1.161). Catalysed by riboflavin kinase, archaea type: NKOR_07335.
- Reduced FMN => Dimethylbenzimidazole. Reduced FMN + Oxygen <=> Dimethylbenzimidazole + D-Erythrose 4-phosphate + H2O (R09083, EC 1.13.11.79). Catalysed by 5,6-dimethylbenzimidazole synthase: NKOR_09225.
- Dimethylallyl phosphate + Reduced FMN => Prenylated FMNH2. Dimethylallyl phosphate + Reduced FMN <=> Prenylated FMNH2 + Orthophosphate (R11225, EC 2.5.1.129). Catalysed by flavin prenyltransferase: NKOR_04245.
- Dimethylallyl diphosphate => Dimethylallyl phosphate. Dimethylallyl diphosphate + H2O <=> Dimethylallyl phosphate + Orthophosphate (R12896, EC 3.6.1.-). Catalysed by ADP-ribose diphosphatase: NKOR_09115.
